Pathway: Protein export - Clupea harengus (Atlantic herring)
KEGG pathway char03060
Organism: Clupea harengus (Atlantic herring) (Eukaryotes > Animals > Fishes > other Teleostei)
Derived from the reference map by orthology, which does not show that the pathway is active here.
Class: Genetic Information Processing > Folding, sorting and degradation

[Genes]
get3 (105910551): ATPase GET3 [K01551; EC 7.3.2.7, 7.3.-.-]
srp14 (105908355): signal recognition particle subunit SRP14 [K03104]
srp19 (105889826): signal recognition particle subunit SRP19 [K03105]
srp54 (122131795): signal recognition particle subunit SRP54 [K03106; EC 3.6.5.4]
srp68 (105900229): signal recognition particle subunit SRP68 [K03107]
srp68 (116219919): signal recognition particle subunit SRP68 [K03107]
srp72 (105905874): signal recognition particle subunit SRP72 [K03108]
srp9 (105900085): signal recognition particle subunit SRP9 [K03109]
oxa1l (105903153): YidC/Oxa1 family membrane protein insertase [K03217]
sec61g (105905263): protein transport protein Sec61 subunit gamma [K07342]
105908415: protein transport protein Sec61 subunit gamma-like [K07342]
sec61b (105893980): protein transport protein Sec61 subunit beta [K09481]
hspa5 (105888655): endoplasmic reticulum chaperone BiP [K09490; EC 5.6.1.10]
105888699: endoplasmic reticulum chaperone BiP-like [K09490; EC 5.6.1.10]
sec63 (105907605): translocation protein SEC63 [K09540]
immp1l (105899758): mitochondrial inner membrane protease subunit 1 [K09647; EC 3.4.21.-]
immp2l (122130826): mitochondrial inner membrane protease subunit 2 [K09648; EC 3.4.21.-]
sec61a1a (122130898): protein transport protein Sec61 subunit alpha-like 1 [K10956]
srprb (105906174): signal recognition particle receptor subunit beta [K12272]
sec62 (105889463): translocation protein SEC62 [K12275]
spcs1 (105909892): signal peptidase complex subunit 1 [K12946; EC 3.4.-.-]
spcs2 (105909766): signal peptidase complex subunit 2 [K12947; EC 3.4.-.-]
spcs3 (105908430): signal peptidase complex subunit 3 [K12948; EC 3.4.-.-]
sec11a (105905608): signal peptidase complex catalytic subunit SEC11A [K13280; EC 3.4.21.89]
srpra (105909771): signal recognition particle receptor subunit alpha [K13431]
sgta (105896441): small glutamine-rich tetratricopeptide repeat-containing protein alpha [K16365]
get1 (105909710): guided entry of tail-anchored proteins factor 1 [K22384]
get4 (105893918): Golgi to ER traffic protein 4 homolog isoform X2 [K23387]
ubl4a (105902762): ubiquitin-like protein 4A [K23388]
bag6l (105904715): large proline-rich protein BAG6 [K23390]
tmem208 (105907224): transmembrane protein 208 [K27164]
